# O-Antigen repeat unit biosynthesis - Heyndrickxia coagulans 2-6
KEGG pathway bck00542
Organism: Heyndrickxia coagulans 2-6 (Prokaryotes > Bacteria > Bacilli > Heyndrickxia)
Derived from the reference map by orthology, which does not show that the pathway is active here.
Class: Metabolism > Glycan biosynthesis and metabolism

[Genes]
* BCO26_0643: glycosyl transferase family 4 [K02851; EC 2.7.8.33, 2.7.8.35]
